Isopentenyl diphosphate biosynthesis via DXP pathway in Niabella soli DSM 19437

Class: Isoprenoid biosynthesis. Proteins placed by automatic annotation (unreviewed entries).

Sub-pathway: isopentenyl diphosphate from 1-deoxy-D-xylulose 5-phosphate
Step 1 of 6: 1-deoxy-D-xylulose-5-phosphate reductoisomerase (EC 1.1.1.267). Genes: dxr (NIASO_20390, W0F619)
  2-C-methyl-D-erythritol 4-phosphate + NADP(+) = 1-deoxy-D-xylulose 5-phosphate + NADPH + H(+) [RHEA:13717]
Step 2 of 6: 2-C-methyl-D-erythritol 4-phosphate cytidylyltransferase (EC 2.7.7.60). Genes: ispD (NIASO_01615, W0EYI2)
  2-C-methyl-D-erythritol 4-phosphate + CTP + H(+) = 4-CDP-2-C-methyl-D-erythritol + diphosphate [RHEA:13429]
Step 3 of 6: 4-(cytidine 5'-diphospho)-2-C-methyl-D-erythritol kinase (EC 2.7.1.148). Genes: ispE (NIASO_05455, W0EYZ8)
  4-CDP-2-C-methyl-D-erythritol + ATP = 4-CDP-2-C-methyl-D-erythritol 2-phosphate + ADP + H(+) [RHEA:18437]
Step 4 of 6: 2-C-methyl-D-erythritol 2,4-cyclodiphosphate synthase (EC 4.6.1.12). Genes: ispF (NIASO_11990, W0F1L0)
  4-CDP-2-C-methyl-D-erythritol 2-phosphate = 2-C-methyl-D-erythritol 2,4-cyclic diphosphate + CMP [RHEA:23864]
Step 5 of 6: (E)-4-hydroxy-3-methylbut-2-enyl-diphosphate synthase (flavodoxin) (EC 1.17.7.3); (E)-4-hydroxy-3-methylbut-2-enyl-diphosphate synthase (ferredoxin) (EC 1.17.7.1). Genes: ispG (NIASO_13385, W0F257)
  (2E)-4-hydroxy-3-methylbut-2-enyl diphosphate + oxidized [flavodoxin] + H2O + 2 H(+) = 2-C-methyl-D-erythritol 2,4-cyclic diphosphate + reduced [flavodoxin] [RHEA:43604]
  (2E)-4-hydroxy-3-methylbut-2-enyl diphosphate + 2 oxidized [2Fe-2S]-[ferredoxin] + H2O = 2-C-methyl-D-erythritol 2,4-cyclic diphosphate + 2 reduced [2Fe-2S]-[ferredoxin] + H(+) [RHEA:26119]
